Chromatin organisation > DNA methylation > RNA-directed DNA methylation (RdDM) pathway > siRNA-integrating factor (AGO)
Oryza alta, MapMan bin assignment (PLAZA 5.0)

Identifier: 12.5.1.13
Parent bin: Chromatin organisation > DNA methylation > RNA-directed DNA methylation (RdDM) pathway

Genes assigned to this bin (6):
- GWHGAZTO027920
- GWHGAZTO040129
- GWHGAZTO050072
- GWHGAZTO054438
- GWHGAZTO077807
- GWHGAZTO096675
